Pathway: Fatty acid biosynthesis - Rasiella rasia
KEGG pathway mgel00061
Organism: Rasiella rasia (Prokaryotes > Bacteria > Bacteroidota > Rasiella)
Projected from a reference pathway through KEGG orthologs, so not all of it need apply to this organism.
Only part of this genome's gene assignments is listed here.
Class: Metabolism > Lipid metabolism

[Fatty acid biosynthesis, elongation (module M00083, complete in this genome)]
Step 1: Acetyl-[acyl-carrier protein] + Malonyl-[acyl-carrier protein] => Acetoacetyl-[acp]. Acetyl-[acyl-carrier protein] + Malonyl-[acyl-carrier protein] <=> Acetoacetyl-[acp] + CO2 + Acyl-carrier protein (R04355, EC 2.3.1.179, 2.3.1.41). Catalysed by 3-oxoacyl-[acyl-carrier-protein] synthase I: G5B37_02100; 3-oxoacyl-[acyl-carrier-protein] synthase II: fabF (G5B37_09620).
Step 2: Acetoacetyl-[acp] <=> (3R)-3-Hydroxybutanoyl-[acyl-carrier protein]. (3R)-3-Hydroxybutanoyl-[acyl-carrier protein] + NADP+ <=> Acetoacetyl-[acp] + NADPH + H+ (R04533, EC 1.1.1.100). Catalysed by 3-oxoacyl-[acyl-carrier protein] reductase: fabG (G5B37_01880), G5B37_02355.
Step 3: (3R)-3-Hydroxybutanoyl-[acyl-carrier protein] <=> But-2-enoyl-[acyl-carrier protein]. Reaction R04428.
Step 4: But-2-enoyl-[acyl-carrier protein] <=> Butyryl-[acp]. Butyryl-[acp] + NAD+ <=> But-2-enoyl-[acyl-carrier protein] + NADH + H+ (R04429, EC 1.3.1.9). Catalysed by enoyl-[acyl-carrier protein] reductase II: G5B37_05150.
Step 5: Butyryl-[acp] + Malonyl-[acyl-carrier protein] => 3-Oxohexanoyl-[acp]. Butyryl-[acp] + Malonyl-[acyl-carrier protein] <=> 3-Oxohexanoyl-[acp] + CO2 + Acyl-carrier protein (R04952, EC 2.3.1.179, 2.3.1.41). Catalysed by 3-oxoacyl-[acyl-carrier-protein] synthase I: G5B37_02100; 3-oxoacyl-[acyl-carrier-protein] synthase II: fabF.
Step 6: 3-Oxohexanoyl-[acp] <=> (3R)-3-Hydroxyhexanoyl-[acyl-carrier protein]. (3R)-3-Hydroxyhexanoyl-[acyl-carrier protein] + NADP+ <=> 3-Oxohexanoyl-[acp] + NADPH + H+ (R04953, EC 1.1.1.100). Catalysed by 3-oxoacyl-[acyl-carrier protein] reductase: fabG, G5B37_02355.
Step 7: (3R)-3-Hydroxyhexanoyl-[acyl-carrier protein] <=> trans-Hex-2-enoyl-[acp]. Reaction R04954.
Step 8: trans-Hex-2-enoyl-[acp] <=> Hexanoyl-[acp]. Hexanoyl-[acp] + NAD+ <=> trans-Hex-2-enoyl-[acp] + NADH + H+ (R04955, EC 1.3.1.9). Catalysed by enoyl-[acyl-carrier protein] reductase II: G5B37_05150.
Step 9: Hexanoyl-[acp] + Malonyl-[acyl-carrier protein] => 3-Oxooctanoyl-[acp]. Hexanoyl-[acp] + Malonyl-[acyl-carrier protein] <=> 3-Oxooctanoyl-[acp] + CO2 + Acyl-carrier protein (R04957, EC 2.3.1.179, 2.3.1.41). Catalysed by 3-oxoacyl-[acyl-carrier-protein] synthase I: G5B37_02100; 3-oxoacyl-[acyl-carrier-protein] synthase II: fabF.
Step 10: 3-Oxooctanoyl-[acp] <=> (3R)-3-Hydroxyoctanoyl-[acyl-carrier protein]. (3R)-3-Hydroxyoctanoyl-[acyl-carrier protein] + NADP+ <=> 3-Oxooctanoyl-[acp] + NADPH + H+ (R04536, EC 1.1.1.100). Catalysed by 3-oxoacyl-[acyl-carrier protein] reductase: fabG, G5B37_02355.
Step 11: (3R)-3-Hydroxyoctanoyl-[acyl-carrier protein] <=> trans-Oct-2-enoyl-[acp]. Reaction R04537.
Step 12: trans-Oct-2-enoyl-[acp] <=> Octanoyl-[acp]. Octanoyl-[acp] + NAD+ <=> trans-Oct-2-enoyl-[acp] + NADH + H+ (R04958, EC 1.3.1.9). Catalysed by enoyl-[acyl-carrier protein] reductase II: G5B37_05150.
Step 13: Octanoyl-[acp] + Malonyl-[acyl-carrier protein] => 3-Oxodecanoyl-[acp]. Octanoyl-[acp] + Malonyl-[acyl-carrier protein] <=> 3-Oxodecanoyl-[acp] + CO2 + Acyl-carrier protein (R04960, EC 2.3.1.179, 2.3.1.41). Catalysed by 3-oxoacyl-[acyl-carrier-protein] synthase I: G5B37_02100; 3-oxoacyl-[acyl-carrier-protein] synthase II: fabF.
Step 14: 3-Oxodecanoyl-[acp] <=> (3R)-3-Hydroxydecanoyl-[acyl-carrier protein]. (3R)-3-Hydroxydecanoyl-[acyl-carrier protein] + NADP+ <=> 3-Oxodecanoyl-[acp] + NADPH (R04534, EC 1.1.1.100). Catalysed by 3-oxoacyl-[acyl-carrier protein] reductase: fabG, G5B37_02355.
Step 15: (3R)-3-Hydroxydecanoyl-[acyl-carrier protein] <=> trans-Dec-2-enoyl-[acp]. Reaction R04535.
Step 16: trans-Dec-2-enoyl-[acp] <=> Decanoyl-[acp]. Decanoyl-[acp] + NAD+ <=> trans-Dec-2-enoyl-[acp] + NADH + H+ (R04961, EC 1.3.1.9). Catalysed by enoyl-[acyl-carrier protein] reductase II: G5B37_05150.
Step 17: Decanoyl-[acp] + Malonyl-[acyl-carrier protein] => 3-Oxododecanoyl-[acp]. Decanoyl-[acp] + Malonyl-[acyl-carrier protein] <=> 3-Oxododecanoyl-[acp] + CO2 + Acyl-carrier protein (R04963, EC 2.3.1.179, 2.3.1.41). Catalysed by 3-oxoacyl-[acyl-carrier-protein] synthase I: G5B37_02100; 3-oxoacyl-[acyl-carrier-protein] synthase II: fabF.
Step 18: 3-Oxododecanoyl-[acp] <=> (3R)-3-Hydroxydodecanoyl-[acyl-carrier protein]. (3R)-3-Hydroxydodecanoyl-[acyl-carrier protein] + NADP+ <=> 3-Oxododecanoyl-[acp] + NADPH + H+ (R04964, EC 1.1.1.100). Catalysed by 3-oxoacyl-[acyl-carrier protein] reductase: fabG, G5B37_02355.
Step 19: (3R)-3-Hydroxydodecanoyl-[acyl-carrier protein] <=> trans-Dodec-2-enoyl-[acp]. Reaction R04965.
Step 20: trans-Dodec-2-enoyl-[acp] <=> Dodecanoyl-[acyl-carrier protein]. Dodecanoyl-[acyl-carrier protein] + NAD+ <=> trans-Dodec-2-enoyl-[acp] + NADH + H+ (R04724, EC 1.3.1.9). Catalysed by enoyl-[acyl-carrier protein] reductase II: G5B37_05150.
Step 21: Dodecanoyl-[acyl-carrier protein] + Malonyl-[acyl-carrier protein] => 3-Oxotetradecanoyl-[acp]. Dodecanoyl-[acyl-carrier protein] + Malonyl-[acyl-carrier protein] <=> 3-Oxotetradecanoyl-[acp] + CO2 + Acyl-carrier protein (R04726, EC 2.3.1.179, 2.3.1.41). Catalysed by 3-oxoacyl-[acyl-carrier-protein] synthase I: G5B37_02100; 3-oxoacyl-[acyl-carrier-protein] synthase II: fabF.
Step 22: 3-Oxotetradecanoyl-[acp] <=> (3R)-3-Hydroxytetradecanoyl-[acyl-carrier protein]. (3R)-3-Hydroxytetradecanoyl-[acyl-carrier protein] + NADP+ <=> 3-Oxotetradecanoyl-[acp] + NADPH + H+ (R04566, EC 1.1.1.100). Catalysed by 3-oxoacyl-[acyl-carrier protein] reductase: fabG, G5B37_02355.
Step 23: (3R)-3-Hydroxytetradecanoyl-[acyl-carrier protein] <=> trans-Tetradec-2-enoyl-[acp]. Reaction R04568.
Step 24: trans-Tetradec-2-enoyl-[acp] <=> Tetradecanoyl-[acp]. Tetradecanoyl-[acp] + NAD+ <=> trans-Tetradec-2-enoyl-[acp] + NADH + H+ (R04966, EC 1.3.1.9). Catalysed by enoyl-[acyl-carrier protein] reductase II: G5B37_05150.
Step 25: Tetradecanoyl-[acp] + Malonyl-[acyl-carrier protein] => 3-Oxohexadecanoyl-[acp]. Tetradecanoyl-[acp] + Malonyl-[acyl-carrier protein] <=> 3-Oxohexadecanoyl-[acp] + CO2 + Acyl-carrier protein (R04968, EC 2.3.1.179, 2.3.1.41). Catalysed by 3-oxoacyl-[acyl-carrier-protein] synthase I: G5B37_02100; 3-oxoacyl-[acyl-carrier-protein] synthase II: fabF.
Step 26: 3-Oxohexadecanoyl-[acp] <=> (3R)-3-Hydroxypalmitoyl-[acyl-carrier protein]. (3R)-3-Hydroxypalmitoyl-[acyl-carrier protein] + NADP+ <=> 3-Oxohexadecanoyl-[acp] + NADPH + H+ (R04543, EC 1.1.1.100). Catalysed by 3-oxoacyl-[acyl-carrier protein] reductase: fabG, G5B37_02355.
Step 27: (3R)-3-Hydroxypalmitoyl-[acyl-carrier protein] <=> trans-Hexadec-2-enoyl-[acp]. Reaction R04544.
Step 28: trans-Hexadec-2-enoyl-[acp] <=> Hexadecanoyl-[acp]. Hexadecanoyl-[acp] + NAD+ <=> trans-Hexadec-2-enoyl-[acp] + NADH + H+ (R04969, EC 1.3.1.9). Catalysed by enoyl-[acyl-carrier protein] reductase II: G5B37_05150.

[Fatty acid biosynthesis, initiation (module M00082, partly present)]
Step 1: Acetyl-CoA <=> Malonyl-CoA. ATP + Acetyl-CoA + HCO3- <=> ADP + Orthophosphate + Malonyl-CoA (R00742, EC 6.4.1.2). Catalysed by acetyl-CoA carboxylase, biotin carboxylase subunit: accC (G5B37_09835); acetyl-CoA carboxylase carboxyl transferase subunit alpha: G5B37_14170; acetyl-CoA carboxylase carboxyl transferase subunit beta: G5B37_12855; acetyl-CoA carboxylase biotin carboxyl carrier protein: accB (G5B37_09840).
Step 2: Malonyl-CoA => Malonyl-[acyl-carrier protein]. Malonyl-CoA + Acyl-carrier protein <=> CoA + Malonyl-[acyl-carrier protein] (R01626, EC 2.3.1.39). Catalysed by [acyl-carrier-protein] S-malonyltransferase: fabD (G5B37_11800).
Step 3: From the substrate of step 1: Acetyl-CoA => Acetyl-[acyl-carrier protein]. Reaction R01624.
Step 4: Acetyl-[acyl-carrier protein] + Malonyl-[acyl-carrier protein] => Acetoacetyl-[acp]. Reaction R04355 (G5B37_02100, fabF), as in step 1 of module M00083.

[Further reactions]
* Acyl-[acyl-carrier protein] + Malonyl-[acyl-carrier protein] => 3-Oxoacyl-[acyl-carrier protein]. Acyl-[acyl-carrier protein] + Malonyl-[acyl-carrier protein] <=> 3-Oxoacyl-[acyl-carrier protein] + CO2 + Acyl-carrier protein (R02768, EC 2.3.1.179, 2.3.1.41). Catalysed by 3-oxoacyl-[acyl-carrier-protein] synthase I: G5B37_02100; 3-oxoacyl-[acyl-carrier-protein] synthase II: fabF.
* 3-Oxoacyl-[acyl-carrier protein] <=> (3R)-3-Hydroxyacyl-[acyl-carrier protein]. (3R)-3-Hydroxyacyl-[acyl-carrier protein] + NADP+ <=> 3-Oxoacyl-[acyl-carrier protein] + NADPH + H+ (R02767, EC 1.1.1.100). Catalysed by 3-oxoacyl-[acyl-carrier protein] reductase: fabG, G5B37_02355.
* trans-2,3-Dehydroacyl-[acyl-carrier protein] <=> Acyl-[acyl-carrier protein]. Acyl-[acyl-carrier protein] + NAD+ <=> trans-2,3-Dehydroacyl-[acyl-carrier protein] + NADH + H+ (R01403, EC 1.3.1.9). Catalysed by enoyl-[acyl-carrier protein] reductase II: G5B37_05150.
* Hexadecanoyl-[acp] + Malonyl-[acyl-carrier protein] => 3-Oxostearoyl-[acp]. Hexadecanoyl-[acp] + Malonyl-[acyl-carrier protein] <=> 3-Oxostearoyl-[acp] + Acyl-carrier protein + CO2 (R07762, EC 2.3.1.179, 2.3.1.41). Catalysed by 3-oxoacyl-[acyl-carrier-protein] synthase I: G5B37_02100; 3-oxoacyl-[acyl-carrier-protein] synthase II: fabF.
* 3-Oxostearoyl-[acp] <=> (3R)-3-Hydroxyoctadecanoyl-[acyl-carrier protein]. 3-Oxostearoyl-[acp] + NADPH + H+ <=> (3R)-3-Hydroxyoctadecanoyl-[acyl-carrier protein] + NADP+ (R07763, EC 1.1.1.100). Catalysed by 3-oxoacyl-[acyl-carrier protein] reductase: fabG, G5B37_02355.
* (2E)-Octadecenoyl-[acp] <=> Octadecanoyl-[acyl-carrier protein]. (2E)-Octadecenoyl-[acp] + NADH + H+ <=> Octadecanoyl-[acyl-carrier protein] + NAD+ (R07765, EC 1.3.1.9). Catalysed by enoyl-[acyl-carrier protein] reductase II: G5B37_05150.

[Modules complete in this genome]
* Fatty acid biosynthesis, elongation (M00083)
